N-acetylneuraminate degradation in Pantoea vagans

Class: Amino-sugar metabolism. Proteins placed by automatic annotation (unreviewed entries).

Sub-pathway: D-fructose 6-phosphate from N-acetylneuraminate
Step 5 of 5: glucosamine-6-phosphate deaminase (EC 3.5.99.6). Genes: nagB (LK04_13210, A0A0U3TKD0)
  alpha-D-glucosamine 6-phosphate + H2O = beta-D-fructose 6-phosphate + NH4(+) [RHEA:12172]
